One subsystem of KBase model GCF_000967425.1, a genome-scale metabolic model of Pseudorhizobium banfieldiae: 10 reactions and 9 genes.
The model file names no subsystems; reactions are grouped by the subsystem or pathway that their identifiers have in BiGG, VMH, KEGG or MetaCyc, so a group may be only a fragment of its pathway.

1. L-2-Aminoadipate:2-oxoglutarate aminotransferase, EC 2.6.1.39
   2-Oxoglutarate + L-2-Aminoadipate <=> L-Glutamate + 2-Oxoadipate  (cytosol)
   Genes: NT26_RS09985
   KEGG R01939

2. N6-Acetyl-LL-2,6-diaminoheptanedioate amidohydrolase, EC 3.5.1.47
   H2O + N-acetyl-LL-2,6-diaminopimelate <=> Acetate + LL-2,6-Diaminopimelate  (cytosol)
   Genes: NT26_RS13640 and NT26_RS16435
   KEGG R02733

3. LL-2,6-Diaminoheptanedioate 2-epimerase, EC 5.1.1.7
   LL-2,6-Diaminopimelate <=> meso-2,6-Diaminopimelate  (cytosol)
   Genes: NT26_RS16910
   KEGG R02735

4. UDP-N-acetylmuramoyl-L-alanyl-D-glutamate:(L)-meso-2,6-diaminoheptanedioate gamma-ligase (ADP-forming), EC 6.3.2.13
   ATP + meso-2,6-Diaminopimelate + UDP-N-acetylmuramoyl-L-alanyl-D-glutamate => ADP + Phosphate + H+ + UDP-N-acetylmuramoyl-L-alanyl-D-gamma-glutamyl-meso-2-6-diaminopimelate  (cytosol)
   Genes: NT26_RS10315
   KEGG R02788

5. UDP-N-acetylmuramoyl-L-alanyl-D-glutamyl-meso-2,6-diaminoheptanedioate:D-alanyl-D-alanine ligase(ADP-forming), EC 6.3.2.10, 6.3.2.15
   ATP + Ala-Ala + UDP-N-acetylmuramoyl-L-alanyl-D-gamma-glutamyl-meso-2-6-diaminopimelate => ADP + Phosphate + H+ + UDP-N-acetylmuramoyl-L-alanyl-D-glutamyl-6-carboxy-L-lysyl-D-alanyl- D-alanine  (cytosol)
   KEGG R04617

6. meso-2,6-diaminoheptanedioate carboxy-lyase (L-lysine-forming), EC 4.1.1.20
   H+ + meso-2,6-Diaminopimelate => CO2 + L-Lysine  (cytosol)
   Genes: NT26_RS15905 and NT26_RS16260
   KEGG R00451

7. N-Succinyl-LL-2,6-diaminoheptanedioate amidohydrolase, EC 3.5.1.18
   H2O + N-Succinyl-L-2,6-diaminopimelate <=> Succinate + LL-2,6-Diaminopimelate  (cytosol)
   Genes: NT26_RS00220
   KEGG R02734

8. rxn03012, EC 3.5.99.-
   L-2-Amino-6-oxopimelate => H2O + H+ + tetrahydrodipicolinate  (cytosol)
   KEGG R04336

9. Succinyl-CoA:2,3,4,5-tetrahydropyridine-2,6-dicarboxylate N-succinyltransferase, EC 2.3.1.117
   CoA + N-Succinyl-L-2-amino-6-oxopimelate => H2O + Succinyl-CoA + tetrahydrodipicolinate  (cytosol)
   Genes: NT26_RS00225
   KEGG R04365

10. 2,3,4,5-Tetrahydrodipicolinate:NADP+ oxidoreductase, EC 1.3.1.26
   NADPH + H+ + Dihydrodipicolinate => NADP + tetrahydrodipicolinate  (cytosol)
   KEGG R04199

Subsystem: Lysine biosynthesis